D-gluconate degradation in Fusarium mangiferae

Class: Carbohydrate acid metabolism. Proteins placed by automatic annotation (unreviewed entries).

Member: gluconokinase (EC 2.7.1.12). Genes: FMAN_00906 (A0A1L7SKL7), FMAN_14606 (A0A1L7UBD1)
  D-gluconate + ATP = 6-phospho-D-gluconate + ADP + H(+) [RHEA:19433]
